# Pantothenate and CoA biosynthesis - Lucilia sericata (common green bottle fly)
KEGG pathway lsq00770
Organism: Lucilia sericata (common green bottle fly) (Eukaryotes > Animals > Insects > Diptera)
Derived from the reference map by orthology, which does not show that the pathway is active here.
Class: Metabolism > Metabolism of cofactors and vitamins

[Coenzyme A biosynthesis, pantothenate => CoA (module M00120, complete in this genome)]
1. Pantothenate => D-4'-Phosphopantothenate. ATP + Pantothenate <=> ADP + D-4'-Phosphopantothenate (R03018, EC 2.7.1.33). Catalysed by type II pantothenate kinase: 119610288, 119614153.
2. D-4'-Phosphopantothenate => (R)-4'-Phosphopantothenoyl-L-cysteine. ATP + D-4'-Phosphopantothenate + L-Cysteine <=> AMP + Diphosphate + (R)-4'-Phosphopantothenoyl-L-cysteine (R04230, EC 6.3.2.51). Catalysed by phosphopantothenate---cysteine ligase (ATP): Ppcs (119614449).
3. (R)-4'-Phosphopantothenoyl-L-cysteine => Pantetheine 4'-phosphate. (R)-4'-Phosphopantothenoyl-L-cysteine <=> Pantetheine 4'-phosphate + CO2 (R03269, EC 4.1.1.36). Catalysed by phosphopantothenoylcysteine decarboxylase: 119613519, 119613521.
4. Pantetheine 4'-phosphate <=> Dephospho-CoA. ATP + Pantetheine 4'-phosphate <=> Diphosphate + Dephospho-CoA (R03035, EC 2.7.7.3). Catalysed by phosphopantetheine adenylyltransferase / dephospho-CoA kinase: Ppat-Dpck (119604603).
5. Dephospho-CoA => CoA. ATP + Dephospho-CoA <=> ADP + CoA (R00130, EC 2.7.1.24). Catalysed by phosphopantetheine adenylyltransferase / dephospho-CoA kinase: Ppat-Dpck.

[Pyrimidine degradation, uracil => beta-alanine, thymine => 3-aminoisobutanoate (module M00046, complete in this genome)]
1. Uracil <=> 5,6-Dihydrouracil. 5,6-Dihydrouracil + NADP+ <=> Uracil + NADPH + H+ (R00978, EC 1.3.1.2). Catalysed by dihydropyrimidine dehydrogenase (NADP+): su(r) (119599940).
2. 5,6-Dihydrouracil => 3-Ureidopropionate. 5,6-Dihydrouracil + H2O <=> 3-Ureidopropionate (R02269, EC 3.5.2.2). Catalysed by dihydropyrimidinase: 119607462, 119607472.
3. 3-Ureidopropionate => beta-Alanine. 3-Ureidopropionate + H2O <=> beta-Alanine + CO2 + Ammonia (R00905, EC 3.5.1.6). Catalysed by beta-ureidopropionase: 119602017.
4. New starting compound: Thymine => (R)-5,6-Dihydrothymine. (R)-5,6-Dihydrothymine + NADP+ <=> Thymine + NADPH + H+ (R01415, EC 1.3.1.2). Catalysed by dihydropyrimidine dehydrogenase (NADP+): su(r).
5. (R)-5,6-Dihydrothymine => (R)-3-Ureidoisobutyrate. (R)-5,6-Dihydrothymine + H2O <=> (R)-3-Ureidoisobutyrate (R03055, EC 3.5.2.2). Catalysed by dihydropyrimidinase: 119607462, 119607472.
6. (R)-3-Ureidoisobutyrate => (R)-3-Amino-2-methylpropanoate. (R)-3-Ureidoisobutyrate + H2O <=> (R)-3-Amino-2-methylpropanoate + CO2 + Ammonia (R04666, EC 3.5.1.6). Catalysed by beta-ureidopropionase: 119602017.

[Further reactions]
- L-Valine <=> 3-Methyl-2-oxobutanoic acid. L-Valine + 2-Oxoglutarate <=> 3-Methyl-2-oxobutanoic acid + L-Glutamate (R01214, EC 2.6.1.42). Catalysed by branched-chain amino acid aminotransferase: Bcat (119614353).
- L-Aspartate => beta-Alanine. L-Aspartate <=> beta-Alanine + CO2 (R00489, EC 4.1.1.11). Catalysed by sulfinoalanine decarboxylase / aspartate 1-decarboxylase: black (119603831), 119605681.
- 3-Aminopropanal => beta-Alanine. 3-Aminopropanal + NAD+ + H2O <=> beta-Alanine + NADH + H+ (R00904, EC 1.2.1.3). Catalysed by aldehyde dehydrogenase (NAD+): Aldh (119605037), 119614507.
- CoA + Apo-[acyl-carrier protein] => Acyl-carrier protein + Adenosine 3',5'-bisphosphate. CoA + Apo-[acyl-carrier protein] <=> Adenosine 3',5'-bisphosphate + Acyl-carrier protein (R01625, EC 2.7.8.-). Catalysed by 4'-phosphopantetheinyl transferase: 119613777.
- Pantetheine => Pantetheine 4'-phosphate. ATP + Pantetheine <=> ADP + Pantetheine 4'-phosphate (R02971, EC 2.7.1.33). Catalysed by type II pantothenate kinase: 119610288, 119614153.
- N-((R)-Pantothenoyl)-L-cysteine => (R)-4'-Phosphopantothenoyl-L-cysteine. ATP + N-((R)-Pantothenoyl)-L-cysteine <=> ADP + (R)-4'-Phosphopantothenoyl-L-cysteine (R04391, EC 2.7.1.33). Catalysed by type II pantothenate kinase: 119610288, 119614153.

[Modules complete in this genome]
- Pyrimidine degradation, uracil => beta-alanine, thymine => 3-aminoisobutanoate (M00046)
- Coenzyme A biosynthesis, pantothenate => CoA (M00120)
